XMP biosynthesis via salvage pathway in Phocaeicola dorei CL02T12C06

Class: Purine metabolism. Proteins placed by automatic annotation (unreviewed entries).

Sub-pathway: XMP from xanthine
Step 1 of 1: xanthine phosphoribosyltransferase (EC 2.4.2.22). Genes: xpt (HMPREF1064_00745, I9RA16)
  XMP + diphosphate = xanthine + 5-phospho-alpha-D-ribose 1-diphosphate [RHEA:10800]
